Isopentenyl diphosphate biosynthesis via DXP pathway in Lysobacter capsici AZ78

Class: Isoprenoid biosynthesis. Proteins placed by automatic annotation (unreviewed entries).

Sub-pathway: isopentenyl diphosphate from 1-deoxy-D-xylulose 5-phosphate
Step 1 of 6: 1-deoxy-D-xylulose-5-phosphate reductoisomerase (EC 1.1.1.267). Genes: dxr (AZ78_1232, A0A120AFW6)
  2-C-methyl-D-erythritol 4-phosphate + NADP(+) = 1-deoxy-D-xylulose 5-phosphate + NADPH + H(+) [RHEA:13717]
Step 2 of 6: 2-C-methyl-D-erythritol 4-phosphate cytidylyltransferase (EC 2.7.7.60). Genes: ispD (AZ78_4817, A0A108UDH5)
  2-C-methyl-D-erythritol 4-phosphate + CTP + H(+) = 4-CDP-2-C-methyl-D-erythritol + diphosphate [RHEA:13429]
Step 4 of 6: 2-C-methyl-D-erythritol 2,4-cyclodiphosphate synthase (EC 4.6.1.12). Genes: ispF (AZ78_4818, A0A108UDR0)
  4-CDP-2-C-methyl-D-erythritol 2-phosphate = 2-C-methyl-D-erythritol 2,4-cyclic diphosphate + CMP [RHEA:23864]
Step 5 of 6: (E)-4-hydroxy-3-methylbut-2-enyl-diphosphate synthase (flavodoxin) (EC 1.17.7.3). Genes: ispG (AZ78_4917, A0A108U456)
  (2E)-4-hydroxy-3-methylbut-2-enyl diphosphate + oxidized [flavodoxin] + H2O + 2 H(+) = 2-C-methyl-D-erythritol 2,4-cyclic diphosphate + reduced [flavodoxin] [RHEA:43604]
Step 6 of 6: 4-hydroxy-3-methylbut-2-enyl diphosphate reductase (EC 1.17.7.4). Genes: ispH (AZ78_1147, A0A108U6T6)
  isopentenyl diphosphate + 2 oxidized [2Fe-2S]-[ferredoxin] + H2O = (2E)-4-hydroxy-3-methylbut-2-enyl diphosphate + 2 reduced [2Fe-2S]-[ferredoxin] + 2 H(+) [RHEA:24488]
  dimethylallyl diphosphate + 2 oxidized [2Fe-2S]-[ferredoxin] + H2O = (2E)-4-hydroxy-3-methylbut-2-enyl diphosphate + 2 reduced [2Fe-2S]-[ferredoxin] + 2 H(+) [RHEA:24825]
